Organism: Fermentimonas caenicola, genome GCA_000953535.1 (Bacteroidota); 7 of 9 orthologous groups of one pathway present.

- NadB, Aspartate oxidase (COG0029; EC 1.4.3.16): ING2E5B_2435 (CEA17160.1, 526 aa)
  L-aspartate + O2 = iminosuccinate + H2O2
- NadA, Quinolinate synthase (COG0379; EC 2.5.1.72): ING2E5B_2257 (CEA16985.1, 314 aa)
  iminosuccinate + dihydroxyacetone phosphate = quinolinate + phosphate + 2 H2O + H(+)
- NadC, Nicotinate-nucleotide pyrophosphorylase (COG0157; EC 2.4.2.19): ING2E5B_1963 (CEA16695.1, 281 aa)
  nicotinate beta-D-ribonucleotide + CO2 + diphosphate = quinolinate + 5-phospho-alpha-D-ribose 1-diphosphate + 2 H(+)
- PncB, Nicotinate phosphoribosyltransferase (COG1488; EC 6.3.4.21): ING2E5B_0796 (CEA15562.1, 390 aa)
  5-phospho-alpha-D-ribose 1-diphosphate + nicotinate + ATP + H2O = nicotinate beta-D-ribonucleotide + ADP + phosphate + diphosphate
- NadD, Nicotinate mononucleotide adenylyltransferase (COG1057; EC 2.7.7.18): ING2E5B_0381 (CEA15150.1, 201 aa)
  nicotinate beta-D-ribonucleotide + ATP + H(+) = deamido-NAD(+) + diphosphate
- NadE, NAD+ synthase (COG0171; EC 6.3.1.5): ING2E5B_2384 (CEA17109.1, 648 aa)
  deamido-NAD(+) + NH4(+) + ATP = AMP + diphosphate + NAD(+) + H(+)
- PncC, Nicotinamide mononucleotide deamidase (COG1546; EC 3.5.1.42): ING2E5B_1022 (CEA15775.1, 409 aa)
  beta-nicotinamide D-ribonucleotide + H2O = nicotinate beta-D-ribonucleotide + NH4(+)
Not found in this genome: NadR (COG1056), NadR3 (COG3172)

Pathway or system: NAD biosynthesis.
